Organism: Paraphotobacterium marinum NSCS20N07D, genome GCF_002216855.1 (Gammaproteobacteria); 8 of 27 orthologous groups of one pathway present.

- EpsS, Type II secretion system pilotin AspS/EpsS (COG6003): CF386_RS06040 (WP_089073503.1, 120 aa)
- GspC, Type II secretion system/type IV pili GspC/PulC/PilP protein, contains PDZ domain (COG3031): CF386_RS03660 (WP_089073101.1, 268 aa)
- GspD, Type II/type III secretion systems/type IV pilus secretin GspD/PulD/PilQ/YscC/InvG/EscC/HrcC,GspD/ SctC family (COG1450): CF386_RS12985 (WP_225971715.1, 345 aa), CF386_RS12990 (WP_264080479.1, 330 aa)
- GspE, Type II secretion system/type IV pilus assembly ATPase GspE/PulE/PilB (COG2804): CF386_RS03670 (WP_089073102.1, 488 aa)
- GspF, Type II secretion system/type IV pilus membrane platform protein GspF/PulF/PilC (COG1459): CF386_RS03675 (WP_089073103.1, 399 aa)
- GspO, Type II secretion system/type IV prepilin peptidase GspO/PulO/PilD (COG1989): CF386_RS02045 (WP_089072823.1, 135 aa)
- GspO, Type II secretion system/type IV prepilin peptidase GspO/PulO/PilD (COG2165): CF386_RS03680 (WP_089073104.1, 157 aa), CF386_RS03695 (WP_158522288.1, 129 aa)
- PulJ, Type II secretion system protein PulJ/XcpW (COG4795): CF386_RS03700 (WP_089073108.1, 198 aa)
Not found in this genome: FimT (COG4970), GspL (COG4972), GspM (COG3166), GspN (COG6001), GspS (COG6002), ComE (COG4796), PilO (COG3167), FimV (COG3170), PilA (COG4969), PilE (COG4968), PilF (COG3063), PilJ (COG6004), PilT (COG2805), PilV (COG4967), PilW (COG4966), PilX (COG4726), PilY1 (COG3419), PilX2 (COG6006), PilY2 (COG6005)

Pathway or system: Type II secretion/Type IV pili.
